A KEGG organism pathway
Organism: Psychroflexus torquis (Prokaryotes > Bacteria > Bacteroidota > Psychroflexus)
The steps and any description are KEGG's general ones. This genome's genes are matched to them by orthology.

Reaction sequence 1 (genes listed for only part of it):
Step 1: GTP => 2,5-Diamino-6-(5-phospho-D-ribosylamino)pyrimidin-4(3H)-one. GTP + 4 H2O <=> Formate + 2,5-Diamino-6-(5-phospho-D-ribosylamino)pyrimidin-4(3H)-one + 2 Orthophosphate (R00425, EC 3.5.4.25). Catalysed by 3,4-dihydroxy 2-butanone 4-phosphate synthase / GTP cyclohydrolase II: P700755_003617.
Step 2: 2,5-Diamino-6-(5-phospho-D-ribosylamino)pyrimidin-4(3H)-one => 5-Amino-6-(5'-phosphoribosylamino)uracil. 2,5-Diamino-6-(5-phospho-D-ribosylamino)pyrimidin-4(3H)-one + H2O <=> 5-Amino-6-(5'-phosphoribosylamino)uracil + Ammonia (R03459, EC 3.5.4.26). Catalysed by diaminohydroxyphosphoribosylaminopyrimidine deaminase / 5-amino-6-(5-phosphoribosylamino)uracil reductase: P700755_000586.
Step 3: 5-Amino-6-(5'-phosphoribosylamino)uracil => 5-Amino-6-(5'-phospho-D-ribitylamino)uracil. 5-Amino-6-(5'-phospho-D-ribitylamino)uracil + NADP+ <=> 5-Amino-6-(5'-phosphoribosylamino)uracil + NADPH + H+ (R03458, EC 1.1.1.193). Catalysed by diaminohydroxyphosphoribosylaminopyrimidine deaminase / 5-amino-6-(5-phosphoribosylamino)uracil reductase: P700755_000586.
Step 4: 5-Amino-6-(5'-phospho-D-ribitylamino)uracil => 5-Amino-6-(1-D-ribitylamino)uracil. Reaction R07280. No gene is listed for this step.
Step 5: New starting compound: D-Ribulose 5-phosphate => L-3,4-Dihydroxybutan-2-one 4-phosphate. D-Ribulose 5-phosphate <=> L-3,4-Dihydroxybutan-2-one 4-phosphate + Formate (R07281, EC 4.1.99.12). Catalysed by 3,4-dihydroxy 2-butanone 4-phosphate synthase / GTP cyclohydrolase II: P700755_003617.
Step 6: 5-Amino-6-(1-D-ribitylamino)uracil + L-3,4-Dihydroxybutan-2-one 4-phosphate => 6,7-Dimethyl-8-(D-ribityl)lumazine. 5-Amino-6-(1-D-ribitylamino)uracil + L-3,4-Dihydroxybutan-2-one 4-phosphate <=> 6,7-Dimethyl-8-(D-ribityl)lumazine + 2 H2O + Orthophosphate (R04457, EC 2.5.1.78). Catalysed by 6,7-dimethyl-8-ribityllumazine synthase: P700755_003440.
Step 7: 6,7-Dimethyl-8-(D-ribityl)lumazine => Riboflavin. 2 6,7-Dimethyl-8-(D-ribityl)lumazine <=> Riboflavin + 5-Amino-6-(1-D-ribitylamino)uracil (R00066, EC 2.5.1.9). Catalysed by riboflavin synthase: P700755_002204.
Step 8: Riboflavin => FMN. ATP + Riboflavin <=> ADP + FMN (R00549, EC 2.7.1.26). Catalysed by riboflavin kinase / FMN adenylyltransferase: P700755_001522.
Step 9: FMN => FAD. ATP + FMN <=> Diphosphate + FAD (R00161, EC 2.7.7.2). Catalysed by riboflavin kinase / FMN adenylyltransferase: P700755_001522.

Further reactions:
* Prenol => Dimethylallyl phosphate. Prenol + ATP <=> Dimethylallyl phosphate + ADP (R12897, EC 2.7.1.-). Catalysed by hydroxyethylthiazole kinase: P700755_003169.

This pathway is Riboflavin metabolism - Psychroflexus torquis.
KEGG pathway ptq00740
Class: Metabolism > Metabolism of cofactors and vitamins
